# Chloroalkane and chloroalkene degradation - Streptomyces roseirectus
KEGG pathway sroi00625
Organism: Streptomyces roseirectus (Prokaryotes > Bacteria > Actinomycetota > Streptomyces)
Derived from the reference map by orthology, which does not show that the pathway is active here.
Class: Metabolism > Xenobiotics biodegradation and metabolism

Reactions:
Chloroacetaldehyde => Chloroacetic acid. Chloroacetaldehyde + NAD+ + H2O <=> Chloroacetic acid + NADH + H+ (R05286, EC 1.2.1.3). Catalysed by aldehyde dehydrogenase (NAD+): IAG44_17455, IAG44_28515, IAG44_36410, IAG44_02745, IAG44_14760.
trans-3-Chloro-2-propene-1-ol => trans-3-Chloroallyl aldehyde. trans-3-Chloro-2-propene-1-ol + NAD+ <=> trans-3-Chloroallyl aldehyde + NADH + H+ (R05233, EC 1.1.1.1). Catalysed by alcohol dehydrogenase: IAG44_04140; S-(hydroxymethyl)glutathione dehydrogenase / alcohol dehydrogenase: IAG44_28605; acetaldehyde dehydrogenase / alcohol dehydrogenase: adhE (IAG44_04870); alcohol dehydrogenase, propanol-preferring: IAG44_01325, IAG44_01550.
trans-3-Chloroallyl aldehyde => trans-3-Chloroacrylic acid. trans-3-Chloroallyl aldehyde + H2O <=> trans-3-Chloroacrylic acid + 2 H+ (R05237, EC 1.2.1.3). Catalysed by aldehyde dehydrogenase (NAD+): IAG44_17455, IAG44_28515, IAG44_36410, IAG44_02745, IAG44_14760.
cis-3-Chloro-2-propene-1-ol => cis-3-Chloroallyl aldehyde. cis-3-Chloro-2-propene-1-ol + NAD+ <=> cis-3-Chloroallyl aldehyde + NADH + H+ (R05234, EC 1.1.1.1). Catalysed by alcohol dehydrogenase: IAG44_04140; S-(hydroxymethyl)glutathione dehydrogenase / alcohol dehydrogenase: IAG44_28605; acetaldehyde dehydrogenase / alcohol dehydrogenase: adhE; alcohol dehydrogenase, propanol-preferring: IAG44_01325, IAG44_01550.
cis-3-Chloroallyl aldehyde => cis-3-Chloroacrylic acid. cis-3-Chloroallyl aldehyde + H2O <=> cis-3-Chloroacrylic acid + 2 H+ (R05238, EC 1.2.1.3). Catalysed by aldehyde dehydrogenase (NAD+): IAG44_17455, IAG44_28515, IAG44_36410, IAG44_02745, IAG44_14760.
